A KEGG organism pathway
Organism: Leuconostoc pseudomesenteroides (Prokaryotes > Bacteria > Bacilli > Leuconostoc)
The steps and any description are KEGG's general ones. This genome's genes are matched to them by orthology.

Reaction sequence 1:
1) 5-(2-Hydroxyethyl)-4-methylthiazole => 4-Methyl-5-(2-phosphooxyethyl)thiazole. ATP + 5-(2-Hydroxyethyl)-4-methylthiazole <=> ADP + 4-Methyl-5-(2-phosphooxyethyl)thiazole (R04448, EC 2.7.1.50). Catalysed by hydroxyethylthiazole kinase: thiM (FGL85_04850), FGL85_08645.
2) New starting compound: 4-Amino-5-hydroxymethyl-2-methylpyrimidine => 4-Amino-2-methyl-5-(phosphooxymethyl)pyrimidine. ATP + 4-Amino-5-hydroxymethyl-2-methylpyrimidine <=> ADP + 4-Amino-2-methyl-5-(phosphooxymethyl)pyrimidine (R03471, EC 2.7.1.49). Catalysed by hydroxymethylpyrimidine/phosphomethylpyrimidine kinase: thiD (FGL85_01805), thiD (FGL85_04855).
3) 4-Amino-2-methyl-5-(phosphooxymethyl)pyrimidine => 4-Amino-5-hydroxymethyl-2-methylpyrimidine diphosphate. ATP + 4-Amino-2-methyl-5-(phosphooxymethyl)pyrimidine <=> ADP + 4-Amino-5-hydroxymethyl-2-methylpyrimidine diphosphate (R04509, EC 2.7.4.7). Catalysed by hydroxymethylpyrimidine/phosphomethylpyrimidine kinase: thiD.
4) 4-Amino-5-hydroxymethyl-2-methylpyrimidine diphosphate + 4-Methyl-5-(2-phosphooxyethyl)thiazole => Thiamin monophosphate. 4-Amino-5-hydroxymethyl-2-methylpyrimidine diphosphate + 4-Methyl-5-(2-phosphooxyethyl)thiazole <=> Diphosphate + Thiamin monophosphate (R03223, EC 2.5.1.3). Catalysed by thiamine-phosphate pyrophosphorylase: FGL85_04860, FGL85_08655.

Further reactions:
* 4-Amino-5-hydroxymethyl-2-methylpyrimidine diphosphate + 2-(2-Carboxy-4-methylthiazol-5-yl)ethyl phosphate => Thiamin monophosphate. 4-Amino-5-hydroxymethyl-2-methylpyrimidine diphosphate + 2-(2-Carboxy-4-methylthiazol-5-yl)ethyl phosphate <=> Thiamin monophosphate + Diphosphate + CO2 (R10712, EC 2.5.1.3). Catalysed by thiamine-phosphate pyrophosphorylase: FGL85_04860, FGL85_08655.
* Thiamin monophosphate => Thiamine. Thiamin monophosphate + H2O <=> Thiamine + Orthophosphate (R02135, EC 3.1.3.100). Catalysed by ribosome biogenesis GTPase / thiamine phosphate phosphatase: rsgA (FGL85_09995).
* Thiamine => Thiamin diphosphate. ATP + Thiamine <=> AMP + Thiamin diphosphate (R00619, EC 2.7.6.2). Catalysed by thiamine pyrophosphokinase: FGL85_09985.
* Thiamin diphosphate => Thiamin monophosphate. Thiamin diphosphate + H2O <=> Thiamin monophosphate + Orthophosphate (R00615, EC 3.6.1.-). Catalysed by ribosome biogenesis GTPase / thiamine phosphate phosphatase: rsgA.
* Thiamin diphosphate => Thiamin triphosphate. Thiamin diphosphate + ADP <=> Thiamin triphosphate + AMP (R11319, EC 2.7.4.3). Catalysed by adenylate kinase: FGL85_01365.
* Thiamine => 4-Amino-5-hydroxymethyl-2-methylpyrimidine + 5-(2-Hydroxyethyl)-4-methylthiazole. Thiamine + H2O <=> 4-Amino-5-hydroxymethyl-2-methylpyrimidine + 5-(2-Hydroxyethyl)-4-methylthiazole + H+ (R02133, EC 3.5.99.2). Catalysed by thiaminase (transcriptional activator TenA): FGL85_08100, FGL85_04845, tenA (FGL85_08680).
* 4-Amino-5-aminomethyl-2-methylpyrimidine => 4-Amino-5-hydroxymethyl-2-methylpyrimidine. 4-Amino-5-aminomethyl-2-methylpyrimidine + H2O <=> 4-Amino-5-hydroxymethyl-2-methylpyrimidine + Ammonia (R09993, EC 3.5.99.2). Catalysed by thiaminase (transcriptional activator TenA): FGL85_08100, FGL85_04845, tenA.

This pathway is Thiamine metabolism - Leuconostoc pseudomesenteroides.
KEGG pathway lpse00730
Class: Metabolism > Metabolism of cofactors and vitamins

Modules complete in this genome:
* Thiamine salvage pathway, HMP/HET => TMP (M00899)
